Pyrimidine biosynthesis in Hypericibacter adhaerens R5959

Genome GCF_008728835.1 (Alphaproteobacteria); 9 of 10 orthologous groups present.

- PyrB, Asparta (COG0540; Hte carbamoyltransferase, catalytic subunit): FRZ61_RS15140 (WP_151118527.1, 322 aa)
- AllB, Dihydroorotase (COG0044; EC 3.5.2.3): FRZ61_RS09730 (WP_151117017.1, 465 aa), FRZ61_RS15145 (WP_151118528.1, 438 aa), FRZ61_RS18695 (WP_151119152.1, 444 aa)
  (S)-dihydroorotate + H2O = N-carbamoyl-L-aspartate + H(+)
- PyrD, Dihydroorotate dehydrogenase (COG0167; EC 1.3.5.2): FRZ61_RS21355 (WP_151119633.1, 362 aa)
  (S)-dihydroorotate + a quinone = orotate + a quinol
- PyrE, Orotate phosphoribosyltransferase (COG0461; EC 2.4.2.10): FRZ61_RS24605 (WP_151120293.1, 191 aa)
  orotidine 5'-phosphate + diphosphate = orotate + 5-phospho-alpha-D-ribose 1-diphosphate
- PyrF, Orotidine-5'-phosphate decarboxylase (COG0284; EC 4.1.1.23): FRZ61_RS01015 (WP_151114536.1, 245 aa)
  orotidine 5'-phosphate + H(+) = UMP + CO2
- Adk, Adenylate kinase (COG0563; EC 2.7.4.3): FRZ61_RS09125 (WP_151116809.1, 219 aa)
  AMP + ATP = 2 ADP
- PyrH, Uridylate kinase (COG0528; EC 2.7.4.22): FRZ61_RS11325 (WP_151117613.1, 252 aa)
  UMP + ATP = UDP + ADP
- Ndk, Nucleoside diphosphate kinase (COG0105; EC 2.7.4.6): FRZ61_RS15335 (WP_151118561.1, 140 aa)
  (1) a ribonucleoside 5'-diphosphate + ATP = a ribonucleoside 5'-triphosphate + ADP. (2) a 2'-deoxyribonucleoside 5'-diphosphate + ATP = a 2'-deoxyribonucleoside 5'-triphosphate + ADP
- PyrG, CTP synthase (UTP-ammonia lyase) (COG0504; EC 6.3.4.2): FRZ61_RS11135 (WP_151117537.1, 541 aa)
  UTP + L-glutamine + ATP + H2O = CTP + L-glutamate + ADP + phosphate + 2 H(+)
Not found in this genome: PyrC (COG0418)
